DTDP-L-rhamnose biosynthesis in Thermosulfidibacter takaii ABI70S6

Class: Carbohydrate biosynthesis. Proteins placed by automatic annotation (unreviewed entries).

Member: dTDP-4-dehydrorhamnose 3,5-epimerase (EC 5.1.3.13). Genes: rfbC (TST_0269, A0A0S3QRX9)
  dTDP-4-dehydro-6-deoxy-alpha-D-glucose = dTDP-4-dehydro-beta-L-rhamnose [RHEA:16969]
Member: dTDP-4-dehydrorhamnose reductase (EC 1.1.1.133). Genes: rfbD (TST_0267, A0A0S3QRW2)
  dTDP-beta-L-rhamnose + NADP(+) = dTDP-4-dehydro-beta-L-rhamnose + NADPH + H(+) [RHEA:21796]
